# Sesquiterpenoid and triterpenoid biosynthesis - Paraburkholderia edwinii
KEGG pathway pew00909
Organism: Paraburkholderia edwinii (Prokaryotes > Bacteria > Betaproteobacteria > Paraburkholderia)
Derived from the reference map by orthology, which does not show that the pathway is active here.
Class: Metabolism > Metabolism of terpenoids and polyketides

## Reactions
* trans,trans-Farnesyl diphosphate => Presqualene diphosphate. 2 trans,trans-Farnesyl diphosphate <=> Diphosphate + Presqualene diphosphate (R00702, EC 2.5.1.21). Catalysed by farnesyl-diphosphate farnesyltransferase: KZJ38_33445.
* Presqualene diphosphate => Squalene. Presqualene diphosphate + NADPH + H+ <=> Diphosphate + Squalene + NADP+ (R02872, EC 2.5.1.21). Catalysed by farnesyl-diphosphate farnesyltransferase: KZJ38_33445.
* Squalene <=> Diploptene (R07322, EC 5.4.99.17). Catalysed by squalene-hopene/tetraprenyl-beta-curcumene cyclase: shc (KZJ38_24040).
* Squalene => Diplopterol. Squalene + H2O <=> Diplopterol (R07323, EC 4.2.1.129). Catalysed by squalene-hopene/tetraprenyl-beta-curcumene cyclase: shc.
